Novobiocin biosynthesis - Terricaulis silvestris
KEGG pathway tsv00401
Organism: Terricaulis silvestris (Prokaryotes > Bacteria > Alphaproteobacteria > Terricaulis)
Projected from a reference pathway through KEGG orthologs, so not all of it need apply to this organism.
Class: Metabolism > Biosynthesis of other secondary metabolites

Reactions
L-Tyrosine <=> 3-(4-Hydroxyphenyl)pyruvate. L-Tyrosine + 2-Oxoglutarate <=> 3-(4-Hydroxyphenyl)pyruvate + L-Glutamate (R00734, EC 2.6.1.1, 2.6.1.57, 2.6.1.9). Catalysed by aspartate aminotransferase: DSM104635_03165; histidinol-phosphate aminotransferase: hisC2 (DSM104635_00445); aromatic-amino-acid transaminase: tyrB (DSM104635_00661).
Prephenate => 3-(4-Hydroxyphenyl)pyruvate. Prephenate + NAD+ <=> 3-(4-Hydroxyphenyl)pyruvate + CO2 + NADH + H+ (R01728, EC 1.3.1.12). Catalysed by cyclohexadieny/prephenate dehydrogenase: tyrC (DSM104635_02909).
